UDP-alpha-D-glucuronate biosynthesis in Gracilariopsis chorda

Class: Nucleotide-sugar biosynthesis. Proteins placed by automatic annotation (unreviewed entries).

Sub-pathway: UDP-alpha-D-glucuronate from UDP-alpha-D-glucose
Step 1 of 1: UDP-glucose 6-dehydrogenase (EC 1.1.1.22). Genes: BWQ96_02693 (A0A2V3IZM7)
  UDP-alpha-D-glucose + 2 NAD(+) + H2O = UDP-alpha-D-glucuronate + 2 NADH + 3 H(+) [RHEA:23596]
